Transferases: acyltransferases (EC 2.3) in the metabolic network rhea_GEOSL of Geobacter sulfurreducens (strain ATCC 51573 / DSM 12127 / PCA)

- homoserine O-acetyltransferase: acetyl-CoA + L-homoserine <=> CoA + O-acetyl-L-homoserine [generic compartment 1]. Genes: GSU2462. EC 2.3.1.31
- lipoyl(octanoyl) transferase: octanoyl-[ACP] + L-lysyl-[protein] <=> holo-[ACP] + N(6)-octanoyl-L-lysyl-[protein] [generic compartment 1]. Genes: GSU2434. EC 2.3.1.181
- N(6)-L-threonylcarbamoyladenine synthase: adenosine(37) in tRNA + L-threonylcarbamoyladenylate <=> N(6)-L-threonylcarbamoyladenosine(37) in tRNA + AMP [generic compartment 1]. Genes: GSU1865. EC 2.3.1.234
- 8-amino-7-oxononanoate synthase: holo-[ACP] + CO2 + (8S)-8-amino-7-oxononanoate <=> 6-carboxyhexanoyl-[ACP] + L-alanine [generic compartment 1]. Genes: GSU2629. EC 2.3.1.47
- phosphate acyltransferase: a fatty acyl-[ACP] + phosphate <=> holo-[ACP] + an acyl phosphate [generic compartment 1]. Genes: GSU1600. EC 2.3.1.274
- apolipoprotein N-acyltransferase: N-terminal S-1,2-diacyl-sn-glyceryl-L-cysteinyl-[lipoprotein] + a glycerophospholipid <=> N-acyl-S-1,2-diacyl-sn-glyceryl-L-cysteinyl-[lipoprotein] + a 2-acyl-sn-glycero-3-phospholipid [generic compartment 1]. Genes: GSU2281. EC 2.3.1.269
- UDP-3-O-(3-hydroxymyristoyl)glucosamine N-acyltransferase: holo-[ACP] + a UDP-2-N,3-O-bis[(3R)-3-hydroxyacyl]-alpha-D-glucosamine <=> a (3R)-hydroxyacyl-[ACP] + a UDP-3-O-[(3R)-3-hydroxyacyl]-alpha-D-glucosamine [generic compartment 1]. Genes: GSU2266. EC 2.3.1.191
- glutamate N-acetyltransferase: N-acetyl-L-glutamate + L-ornithine <=> L-glutamate + N(2)-acetyl-L-ornithine [generic compartment 1]. Genes: GSU2049. EC 2.3.1.35
- glucosamine-1-phosphate N-acetyltransferase: acetyl-CoA + alpha-D-glucosamine 1-phosphate <=> CoA + N-acetyl-alpha-D-glucosamine 1-phosphate + H(+) [generic compartment 1]. Genes: GSU0271. EC 2.3.1.157
- acyl phosphate:glycerol-3-phosphate acyltransferase: a 1-acyl-sn-glycero-3-phosphate + phosphate <=> an acyl phosphate + sn-glycerol 3-phosphate [generic compartment 1]. Genes: GSU0507. EC 2.3.1.275
- (R)-citramalate synthase: acetyl-CoA + pyruvate + H2O <=> CoA + (3R)-citramalate + H(+) [generic compartment 1]. Genes: GSU1798. EC 2.3.3.21
- amino-acid N-acetyltransferase: acetyl-CoA + L-glutamate <=> CoA + N-acetyl-L-glutamate + H(+) [generic compartment 1]. Genes: GSU2049. EC 2.3.1.1
